Polypeptide chain elongation in Saccharothrix ecbatanensis

Class: Protein biosynthesis. Proteins placed by automatic annotation (unreviewed entries).

Other members. Genes: efp (F4560_004243, A0A7W9M1Z4)
